Organism: Macaca mulatta

Ligands in cell-cell communication lists:
1. DKK1: listed by ConnectomeDB2025; inferred from the human pair; PMID 27322059
2. DKK3: listed by ConnectomeDB2025; inferred from the human pair; PMID 39571512
3. FZD8: listed by ConnectomeDB2025; inferred from the human pair; PMID 28893174
4. SFTPA1 (Pulmonary surfactant-associated protein A): listed by ConnectomeDB2025; inferred from the human pair; PMID 16556726

Receptor: CKAP4